Organism: Acinetobacter dispersus. Proteins placed by automatic annotation (unreviewed entries).

Other members. Genes: F904_02260 (N9L7Q5)

Pathway: nitrate reduction (assimilation) (nitrogen metabolism) in Acinetobacter dispersus.
